Organism: Legionella jordanis. Proteins placed by automatic annotation (unreviewed entries).

Sub-pathway: acetyl-CoA from acetate
Step 1 of 2: acetate kinase (EC 2.7.2.1). Genes: ackA (Ljor_1497, A0A0W0VAK3)
  acetate + ATP = acetyl phosphate + ADP [RHEA:11352]
Step 2 of 2: phosphate acetyltransferase (EC 2.3.1.8). Genes: Ljor_1498 (A0A0W0VAR0)
  acetyl-CoA + phosphate = acetyl phosphate + CoA [RHEA:19521]

Pathway: acetyl-CoA biosynthesis (metabolic intermediate biosynthesis) in Legionella jordanis.
